GDP-L-fucose biosynthesis I (from GDP-D-mannose)

Organism: Brassica oleracea
Source: Plant Reactome R-BOL-1119620

Inferred computationally, by protein orthology, from the curated rice pathway; names of forms and residue numbers follow that pathway's proteins.

Part of: Carbohydrate metabolism

Steps in order:

Reaction 1: GDP-mannose 4,6-dehydratase
Equation: GDP-Man [cytosol] => H2O [cytosol] + GDP-4-dehydro-6-deoxy-D-mannose [cytoplasm]
Catalysed by: GDP-mannose 4,6-dehydratase [Golgi membrane], GDP-mannose 4,6-dehydratase activity (EC 4.2.1.47)
Where:
  GDP-Man = GDP-alpha-D-mannose(2-)
  GDP-4-dehydro-6-deoxy-D-mannose = GDP-4-dehydro-6-deoxy-alpha-D-mannose
  GDP-mannose 4,6-dehydratase = any of Homologues of UDP-glucuronate 4-epimerase (LOC_OS09G32670.1), Bo7g064990, Homologues of UDP-glucuronate 4-epimerase (LOC_OS02G54890.1), Homologues of NAD dependent epimerase/dehydratase family protein (LOC_OS08G03570.1), Homologues of NAD dependent epimerase/dehydratase family domain containing protein (LOC_OS03G16980.1), Homologues of UDP-glucuronate 4-epimerase (LOC_OS03G14540.1), Homologues of UEL-1, LOC106302011
  Homologues of UDP-glucuronate 4-epimerase (LOC_OS09G32670.1) = any of LOC106306586, LOC106335408, LOC106313409
  Homologues of UDP-glucuronate 4-epimerase (LOC_OS02G54890.1) = any of LOC106306495, LOC106313207
  Homologues of NAD dependent epimerase/dehydratase family protein (LOC_OS08G03570.1) = any of LOC106313767, LOC106309799, LOC106306610, LOC106332876, LOC106343735, LOC106337328
  Homologues of NAD dependent epimerase/dehydratase family domain containing protein (LOC_OS03G16980.1) = any of LOC106339333, Bo4g069200, LOC106320392, LOC106335764, LOC106310317
  Homologues of UDP-glucuronate 4-epimerase (LOC_OS03G14540.1) = any of LOC106336260, LOC106318155
  Homologues of UEL-1 = any of LOC106313767, LOC106309799, LOC106306610, LOC106332876, LOC106343735, LOC106337328
Leads to: step 2

Reaction 2: GDP-L-fucose synthase
Equation: NADPH [cytosol] + GDP-4-dehydro-6-deoxy-D-mannose [cytoplasm] => NADP+ [cytosol] + GDP-Fuc [cytosol]
Catalysed by: Homologues of synthase (LOC_OS06G44270.1) [cytosol], GDP-L-fucose synthase activity (EC 1.1.1.271)
Where:
  GDP-Fuc = GDP-L-fucose
  Homologues of synthase (LOC_OS06G44270.1) = any of LOC106320147, LOC106296319, LOC106310667

Genes (23): Bo4g069200, Bo7g064990, LOC106296319, LOC106302011, LOC106306495, LOC106306586, LOC106306610, LOC106309799, LOC106310317, LOC106310667, LOC106313207, LOC106313409, LOC106313767, LOC106318155, LOC106320147, LOC106320392, LOC106332876, LOC106335408, LOC106335764, LOC106336260, LOC106337328, LOC106339333, LOC106343735